CTP biosynthesis via de novo pathway in Komagataeibacter swingsii

Class: Pyrimidine metabolism. Proteins placed by automatic annotation (unreviewed entries).

Sub-pathway: UDP from UMP (UMPK route)
Step 1 of 1: UMP kinase (EC 2.7.4.22). Genes: pyrH (CFR76_06270, A0A2V4RME4)
  UMP + ATP = UDP + ADP [RHEA:24400]

Sub-pathway: CTP from UDP
Step 2 of 2: CTP synthase (glutamine hydrolyzing) (EC 6.3.4.2). Genes: pyrG (CFR76_09695, A0A2V4R0Q1)
  UTP + L-glutamine + ATP + H2O = CTP + L-glutamate + ADP + phosphate + 2 H(+) [RHEA:26426]
  L-glutamine + H2O = L-glutamate + NH4(+) [RHEA:15889]
  UTP + NH4(+) + ATP = CTP + ADP + phosphate + 2 H(+) [RHEA:16597]
